# Protein homeostasis > ubiquitin-proteasome system > ubiquitin-fold protein deconjugation > ubiquitin deconjugation > OTU deubiquitinase activities > deubiquitinase (OTU1)

Organism: Oryza alta
Source: MapMan bin assignment (PLAZA 5.0)

Genes assigned to this bin (2):
- GWHGAZTO049527
- GWHGAZTO096124

Identifier: 19.2.3.1.2.1
Parent bin: Protein homeostasis > ubiquitin-proteasome system > ubiquitin-fold protein deconjugation > ubiquitin deconjugation > OTU deubiquitinase activities
